EMBL GEMs Micromonospora rosaria DSM 803: genome-scale metabolic model of Micromonospora rosaria DSM 803
Built automatically with CarveMe from the RefSeq genome (Machado et al. 2018, PMID 30192979).

The model has 1647 reactions, 1181 metabolites and 964 genes. Metabolites by compartment: cytosol 853, periplasm 164, extracellular space 164.
The model file names no subsystems; reactions are grouped by the subsystem or pathway that their identifiers have in BiGG, VMH, KEGG or MetaCyc, so a group may be only a fragment of its pathway.

Subsystems (reactions, genes):
- Exchange and demand reactions: 164, 0
- Cofactor and Prosthetic Group Biosynthesis: 113, 110
- Transport, Inner Membrane: 106, 63
- Nucleotide Salvage Pathway: 105, 74
- Cell Envelope Biosynthesis: 104, 60
- Glycerophospholipid metabolism: 96, 22
- Alternate Carbon Metabolism: 89, 100
- Transport: 83, 89
- Transport, Outer Membrane Porin: 53, 1
- Membrane Lipid Metabolism: 51, 32
- Inorganic Ion Transport and Metabolism: 36, 18
- Arginine and proline metabolism: 31, 34
- Transport, extracellular: 28, 22
- Murein Recycling: 25, 16
- Reactions with no subsystem: 24, 16
- Purine and Pyrimidine Biosynthesis: 22, 26
- Glycolysis / Gluconeogenesis: 21, 34
- Tyrosine, Tryptophan, and Phenylalanine Metabolism: 20, 23
- Lipopolysaccharide Biosynthesis / Recycling: 20, 1
- Valine, leucine, and isoleucine metabolism: 17, 18
- Histidine metabolism: 16, 18
- Methionine Metabolism: 15, 16
- Aromatic Compounds Degradation, Toluene Pathway: 14, 6
- Oxidative Phosphorylation: 14, 34
- Fatty Acid Metabolism: 14, 7
- Carbohydrates and related molecules: 13, 7
- Threonine and Lysine Metabolism: 13, 22
- Folate Metabolism: 13, 11
- Vitamins and Cofactor Biosynthesis: 12, 12
- Glycine and Serine Metabolism: 11, 14
- Murein Biosynthesis: 11, 6
- Transport, Outer Membrane: 10, 1
- Pyruvate metabolism: 10, 10
- Citric Acid Cycle: 9, 13
- Pentose phosphate pathway: 9, 13
- Membrane Metabolism: 9, 5
- PHAs Metabolism: 8, 1
- Aromatic Compounds Degradation, B Ketoadipate pathway: 8, 5
- Cysteine Metabolism: 8, 17
- Tyrosine metabolism: 7, 5
- Amino acids and related molecules: 7, 5
- Aromatic Compound degradation: 7, 4
- Phosphate and sulfur: 7, 1
- Redox Metabolism: 6, 7
- Lysine metabolism: 6, 4
- Xylan Metabolism: 6, 4
- Anaplerotic Reactions: 6, 8
- TCA cycle: 5, 7
- Alanine and Aspartate Metabolism: 5, 7
- Sulfur metabolism: 5, 4
- Methylglyoxal Metabolism: 5, 9
- Amino Acid Metabolism: 4, 6
- Polyprenyl Metabolism: 4, 1
- Central Metabolism: 4, 8
- Galactose metabolism: 4, 2
- Glutamate metabolism: 4, 6
- Glyoxylate and dicarboxylate metabolism: 4, 5
- Glycine, serine, alanine, and threonine metabolism: 4, 5
- Glyoxylate Metabolism: 4, 3
- Nitrogen metabolism: 4, 3
- Fatty Acid Degradation: 3, 6
- Butanoate metabolism: 3, 3
- Nucleotide Metabolism: 3, 3
- Glycine, serine and threonine metabolism: 3, 2
- Starch and sucrose metabolism: 3, 3
- Pyrimidine metabolism: 3, 2
- 4 hydroxyphenylacetate catabolism: 3, 4
- Fatty acid activation: 3, 4
- Energy Metabolism: 3, 3
- Membrane bioenergetics: 3, 4
- Fructose and mannose metabolism: 3, 4
- Mannan Metabolism: 3, 1
- Pentose and glucuronate interconversions: 3, 2
- 1 2 Propanediol Catabolism: 2, 0
- Glycolysis: 2, 2
- Lipids: 2, 2
- Propanoate metabolism: 2, 3
- Purine synthesis: 2, 1
- Glycerolipid metabolism: 2, 5
- Alternate Carbon and Nitrogen source, Amines and Polyamines Metabolism: 2, 2
- Other Amino Acid Metabolism: 2, 3
- Folate biosynthesis: 2, 0
- Riboflavin metabolism: 2, 3
- Glucan Metabolism: 2, 2
- Channel-type facilitator: 2, 6
- Laminarine Metabolism: 2, 2
- Mannitol Metabolism: 2, 1
- Sugar Metabolism: 2, 2
- NAD Metabolism: 2, 2
- Biomass and maintenance functions: 2, 4
- Gluconeogenesis: 2, 2
- Respiration: 2, 2
- Benzoate degradation: 1, 2
- Urea cycle and metabolism of amino groups: 1, 1
- Aminosugars metabolism: 1, 1
- Carbohydrate Metabolism: 1, 0
- Nucleotides and nucleic acids: 1, 0
- Nucleotides: 1, 1
- Thiamine metabolism: 1, 1
- Coenzymes and prosthetic groups: 1, 1
- IMP Biosynthesis: 1, 3
- Stickland Reaction: 1, 0
- Ubiquinone Biosynthesis: 1, 1
- Cellulose Metabolism: 1, 0
- UTP/CTP de novo Synthesis: 1, 1
- Fatty acid synthesis: 1, 0
- Respiratory chain: 1, 2
- One carbon pool by folate: 1, 1
- Putative Transporters: 1, 1
- Calvin cycle/Pentose phosphate pathway: 1, 1
- Terpenoid backbone biosynthesis: 1, 1
- Anaplerotic Pathway: 1, 0
- Inositol phosphate metabolism: 1, 2
- Nicotinate and nicotinamide metabolism: 1, 1
- Purine metabolism: 1, 1
- Other: 1, 0
- Photorespiration/Glyoxylate Degredation: 1, 0
- Aromatic Acid Breakdown: 1, 1
- CoA Biosynthesis: 1, 1
- Vitamin B6 metabolism: 1, 1
- Pyridoxine Metabolism: 1, 1
- Alternate Carbon source: 1, 0
- Secondary transporters: 1, 0
- Cofactor Metabolism: 1, 1
- Oxidoreduction of electron transfer metabolites: 1, 1
- Lipopolysaccharide biosynthesis: 1, 1
- Cofactor and Prosthetic Group Metabolism: 1, 3
- Tryptophan metabolism: 1, 3
- Aminosugar metabolism: 1, 1

Biomass reaction Biomass reaction: 0.000215957 10-Formyltetrahydrofolate + 0.497466 L-Alanine + 0.000215957 S-Adenosyl-L-methionine + 0.286451 L-Arginine + 0.233442 L-Asparagine + 0.233442 L-Aspartate + 52.4155 ATP + 0.00504062 Calcium + 0.00504062 Chloride + 0.000557809 Coenzyme A + 9.68419e-05 Co2+ + 0.129292 CTP + 0.000686609 Cu2+ + 0.0886878 L-Cysteine + 0.0253397 DATP + 0.0261638 DCTP + 0.0261638 DGTP + 0.0253397 DTTP + 0.000215957 Flavin adenine dinucleotide oxidized + 0.00650293 Fe2+ + 0.00756142 Fe3+ + 0.254849 L-Glutamine + 0.254849 L-Glutamate + 0.59329 Glycine + 0.208303 GTP + 47.0666 H2O + 0.0917461 L-Histidine + 0.281354 L-Isoleucine + 0.189029 Potassium + 0.436303 L-Leucine + 0.332324 L-Lysine + 0.148832 L-Methionine + 0.00840103 Magnesium + 0.000215957 5,10-Methylenetetrahydrofolate + 0.000669178 Mn2+ + 9.68419e-05 Menaquinol 8 + 0.00177318 Nicotinamide adenine dinucleotide + 0.000432883 Nicotinamide adenine dinucleotide phosphate + 0.179414 L-Phenylalanine + 0.214074 L-Proline + 0.000215957 Pyridoxal 5'-phosphate + 0.000215957 Riboflavin + 0.208977 L-Serine + 0.004201 Sulfate + 0.000215957 5,6,7,8-Tetrahydrofolate + 0.000215957 Thiamine diphosphate + 0.245675 L-Threonine + 0.0550478 L-Tryptophan + 0.133541 L-Tyrosine + 0.0968419 Undecaprenyl-diphospho-N-acetylmuramoyl-(N-acetylglucosamine)-L-ala-D-glu-meso-2,6-diaminopimeloyl-D-ala-D-ala + 0.139553 UTP + 0.409798 L-Valine + 0.000330231 Zinc => 52.2462 ADP + 52.2462 H+ + 52.242 Phosphate + 0.749462 Diphosphate